Organism: Allobosea psychrotolerans. Proteins placed by automatic annotation (unreviewed entries).

Member: glucosamine-1-phosphate N-acetyltransferase (EC 2.3.1.157); UDP-N-acetylglucosamine diphosphorylase (EC 2.7.7.23). Genes: glmU (CYD53_102222, A0A2S4MKR2)
  alpha-D-glucosamine 1-phosphate + acetyl-CoA = N-acetyl-alpha-D-glucosamine 1-phosphate + CoA + H(+) [RHEA:13725]
  N-acetyl-alpha-D-glucosamine 1-phosphate + UTP + H(+) = UDP-N-acetyl-alpha-D-glucosamine + diphosphate [RHEA:13509]
Member: UDP-3-O-(3-hydroxymyristoyl)glucosamine N-acyltransferase (EC 2.3.1.191). Genes: lpxD (CYD53_105283, A0A2S4MCY5), lpxD (CYD53_102249, A0A2S4MKT6)
  a UDP-3-O-[(3R)-3-hydroxyacyl]-alpha-D-glucosamine + a (3R)-hydroxyacyl-[ACP] = a UDP-2-N,3-O-bis[(3R)-3-hydroxyacyl]-alpha-D-glucosamine + holo-[ACP] + H(+) [RHEA:53836]

Pathway: LPS lipid A biosynthesis (bacterial outer membrane biogenesis) in Allobosea psychrotolerans.
